AMP biosynthesis via de novo pathway in Mycolicibacterium vanbaalenii PYR-1

Class: Purine metabolism. Proteins placed by automatic annotation (unreviewed entries).

Sub-pathway: AMP from IMP
Step 2 of 2: adenylosuccinate lyase (EC 4.3.2.2). Genes: Mvan_5145 (A1TFG6)
  (2S)-2-[5-amino-1-(5-phospho-beta-D-ribosyl)imidazole-4-carboxamido]succinate = 5-amino-1-(5-phospho-beta-D-ribosyl)imidazole-4-carboxamide + fumarate [RHEA:23920]
  N(6)-(1,2-dicarboxyethyl)-AMP = fumarate + AMP [RHEA:16853]
